AGORA2 Citrobacter amalonaticus FDAARGOS 122: Tryptophan metabolism
Organism: Citrobacter amalonaticus FDAARGOS 122
10 reactions and 13 genes.

reaction | equation | compartment | EC | gene rule | PMID
Acetyl Coenzyme A C-Acetyltransferase | 2 Acetyl-CoA <-> Acetoacetyl-CoA + CoA | cytosol | 2.3.1.9 | (Citrobacter_amalonaticus_FDAARGOS_122__.RAST.CDS.1587 or Citrobacter_amalonaticus_FDAARGOS_122__.RAST.CDS.377 or Citrobacter_amalonaticus_FDAARGOS_122__.RAST.CDS.255) or (Citrobacter_amalonaticus_FDAARGOS_122__.RAST.CDS.842 or Citrobacter_amalonaticus_FDAARGOS_122__.RAST.CDS.4197 or Citrobacter_amalonaticus_FDAARGOS_122__.RAST.CDS.377 or Citrobacter_amalonaticus_FDAARGOS_122__.RAST.CDS.1587 or Citrobacter_amalonaticus_FDAARGOS_122__.RAST.CDS.255) | -
anthranilate synthase | chorismate + L-glutamine -> anthranilate + L-glutamate + H+ + Pyruvate | cytosol | 4.1.3.27 | Citrobacter_amalonaticus_FDAARGOS_122__.RAST.CDS.4267 and Citrobacter_amalonaticus_FDAARGOS_122__.RAST.CDS.4266 | -
anthranilate phosphoribosyltransferase | anthranilate + 5-Phospho-alpha-D-ribose 1-diphosphate -> Diphosphate + N-(5-Phospho-D-ribosyl)anthranilate | cytosol | 2.4.2.18 | Citrobacter_amalonaticus_FDAARGOS_122__.RAST.CDS.4267 | -
phosphoribosylanthranilate isomerase | N-(5-Phospho-D-ribosyl)anthranilate <-> 1-(2-Carboxyphenylamino)-1-deoxy-D-ribulose 5-phosphate | cytosol | 5.3.1.24 | Citrobacter_amalonaticus_FDAARGOS_122__.RAST.CDS.4268 | -
indole-3-glycerol-phosphate synthase | 1-(2-Carboxyphenylamino)-1-deoxy-D-ribulose 5-phosphate + H+ -> C-(3-Indolyl)-glycerol 3-phosphate + CO2 + H2O | cytosol | 4.1.1.48 | Citrobacter_amalonaticus_FDAARGOS_122__.RAST.CDS.4268 | -
tryptophan synthase (indoleglycerol phosphate) | C-(3-Indolyl)-glycerol 3-phosphate + L-serine -> Glyceraldehyde 3-phosphate + H2O + L-tryptophan | cytosol | 4.2.1.20 | (Citrobacter_amalonaticus_FDAARGOS_122__.RAST.CDS.3474 or Citrobacter_amalonaticus_FDAARGOS_122__.RAST.CDS.4269) and (Citrobacter_amalonaticus_FDAARGOS_122__.RAST.CDS.4270 or Citrobacter_amalonaticus_FDAARGOS_122__.RAST.CDS.3475) | -
(1S,2R)-1-C-(indol-3-yl)glycerol 3-phosphate | C-(3-Indolyl)-glycerol 3-phosphate <-> Glyceraldehyde 3-phosphate + Indole | cytosol | 4.2.1.20 | (Citrobacter_amalonaticus_FDAARGOS_122__.RAST.CDS.4269 or Citrobacter_amalonaticus_FDAARGOS_122__.RAST.CDS.3474) and (Citrobacter_amalonaticus_FDAARGOS_122__.RAST.CDS.4270 or Citrobacter_amalonaticus_FDAARGOS_122__.RAST.CDS.3475) | -
tryptophan synthase (indole) | Indole + L-serine -> H2O + L-tryptophan | cytosol | 4.2.1.122, 4.2.1.20 | (Citrobacter_amalonaticus_FDAARGOS_122__.RAST.CDS.3475 or Citrobacter_amalonaticus_FDAARGOS_122__.RAST.CDS.4270) and (Citrobacter_amalonaticus_FDAARGOS_122__.RAST.CDS.3474 or Citrobacter_amalonaticus_FDAARGOS_122__.RAST.CDS.4269) | -
Tryptophanase (L-tryptophan) irreversible | H2O + L-tryptophan -> Indole + Ammonium + Pyruvate | cytosol | - | Citrobacter_amalonaticus_FDAARGOS_122__.RAST.CDS.1707 | -
anthranilate synthase 2 | chorismate + Ammonium -> anthranilate + H2O + H+ + Pyruvate | cytosol | 4.1.3.27 | Citrobacter_amalonaticus_FDAARGOS_122__.RAST.CDS.4266 and Citrobacter_amalonaticus_FDAARGOS_122__.RAST.CDS.4267 | -

Genes: Citrobacter_amalonaticus_FDAARGOS_122__.RAST.CDS.1587, Citrobacter_amalonaticus_FDAARGOS_122__.RAST.CDS.377, Citrobacter_amalonaticus_FDAARGOS_122__.RAST.CDS.255, Citrobacter_amalonaticus_FDAARGOS_122__.RAST.CDS.842, Citrobacter_amalonaticus_FDAARGOS_122__.RAST.CDS.4197, Citrobacter_amalonaticus_FDAARGOS_122__.RAST.CDS.4267, Citrobacter_amalonaticus_FDAARGOS_122__.RAST.CDS.4266, Citrobacter_amalonaticus_FDAARGOS_122__.RAST.CDS.4268, Citrobacter_amalonaticus_FDAARGOS_122__.RAST.CDS.1707, Citrobacter_amalonaticus_FDAARGOS_122__.RAST.CDS.3474, Citrobacter_amalonaticus_FDAARGOS_122__.RAST.CDS.4269, Citrobacter_amalonaticus_FDAARGOS_122__.RAST.CDS.4270, Citrobacter_amalonaticus_FDAARGOS_122__.RAST.CDS.3475